Pathway: Valine, leucine and isoleucine degradation - Piezobacter thermophilus JCM 14636
KEGG pathway pthr00280
Organism: Piezobacter thermophilus JCM 14636 (Prokaryotes > Bacteria > Alphaproteobacteria > Rhodobacterales)
The steps and any description are KEGG's general ones. This genome's genes are matched to them by orthology.
Only part of this genome's gene assignments is listed here.
Class: Metabolism > Amino acid metabolism

[Reactions]
  Enzyme N6-(dihydrolipoyl)lysine => Enzyme N6-(lipoyl)lysine. Enzyme N6-(dihydrolipoyl)lysine + NAD+ <=> Enzyme N6-(lipoyl)lysine + NADH + H+ (R07618, EC 1.8.1.4). Catalysed by dihydrolipoyl dehydrogenase: lpdA_1 (JCM14636_05420), lpdA_2 (JCM14636_16830).
  (R)-Methylmalonyl-CoA <=> Succinyl-CoA (R00833, EC 5.4.99.2). Catalysed by methylmalonyl-CoA mutase: scpA (JCM14636_11850).
  (S)-3-Hydroxyisobutyrate <=> (S)-Methylmalonate semialdehyde. (S)-3-Hydroxyisobutyrate + NAD+ <=> (S)-Methylmalonate semialdehyde + NADH + H+ (R05066, EC 1.1.1.31). Catalysed by 3-hydroxyisobutyrate dehydrogenase: mmsB_2 (JCM14636_19960).
